Organism: Brevundimonas intermedia. Proteins placed by automatic annotation (unreviewed entries).

Other members. Genes: EGY25_08760 (A0A4Y9RV75)

Pathway: S-adenosyl-L-methionine biosynthesis (amino-acid biosynthesis) in Brevundimonas intermedia.
